IMP biosynthesis via salvage pathway in Ornithinimicrobium ciconiae

Class: Purine metabolism. Proteins placed by automatic annotation (unreviewed entries).

Sub-pathway: IMP from hypoxanthine
Step 1 of 1: hypoxanthine phosphoribosyltransferase (EC 2.4.2.8). Genes: hpt (FNH13_17440, A0A516GED7)
  GMP + diphosphate = guanine + 5-phospho-alpha-D-ribose 1-diphosphate [RHEA:25424]
  IMP + diphosphate = hypoxanthine + 5-phospho-alpha-D-ribose 1-diphosphate [RHEA:17973]
